Organism: Sorghum bicolor
Source: MapMan bin assignment (PLAZA 5.0)

Catalytic subunit alpha (3):
- LOC8081615 (casein kinase II subunit alpha)
- LOC8083977 (casein kinase II subunit alpha)
- LOC8085835 (casein kinase II subunit alpha-2)

Regulatory subunit beta (3):
- LOC110432853 (putative casein kinase II subunit beta-4)
- LOC110431830 (putative casein kinase II subunit beta-4)
- LOC110436372 (casein kinase II subunit beta-1-like)

MapMan bin: Protein modification > phosphorylation > CMGC protein kinase superfamily > CK-II protein kinase heterodimer
Identifier: 18.4.3.9
Parent bin: Protein modification > phosphorylation > CMGC protein kinase superfamily
Child terms with annotated genes: Protein modification > phosphorylation > CMGC protein kinase superfamily > CK-II protein kinase heterodimer > catalytic subunit alpha (3); Protein modification > phosphorylation > CMGC protein kinase superfamily > CK-II protein kinase heterodimer > regulatory subunit beta (3)
